Organism: Thiohalocapsa PB-PSB1, genome GCA_016745215.1 (Gammaproteobacteria); 2 of 37 orthologous groups of one pathway present.

- MltE, Lytic murein transglycosylase or regulatory protein (may contain LysM/invasin domain), includes type III secretion system proteins IagB/IpgF/YsaH (COG0741): N838_01095 (QQO52183.1, 663 aa), N838_13560 (QQO57856.1, 196 aa), N838_17065 (QQO54796.1, 510 aa), N838_17290 (QQO54837.1, 278 aa), N838_24350 (QQO56012.1, 491 aa), N838_27515 (QQO58121.1, 262 aa), N838_27520 (QQO56558.1, 291 aa)
- YopM, Type III secretion system effector YopM, contains leucine-rich repeats (COG4886): N838_08230 (QQO53356.1, 1001 aa)
Not found in this genome: FlgN (COG3418), LcrH (COG6021), LcrQ (COG6030), SctA (COG6009), SctB (COG6010), SctD (COG6011), SctE (COG5613), SctF (COG6012), SctG (COG3126), SctI (COG6013), SctJ (COG4669), SctK (COG6014), SctL (COG1317), SctN (COG1157), SctO (COG6015), SctP (COG6016), SctQ (COG1886), SctR (COG4790), SctS (COG4794), SctT (COG4791), SctU (COG4792), SctV (COG4789), SctW (COG6017), SycN (COG6023), TyeA (COG6024), YlqH (COG2257), YopE (COG6025), YopH (COG5599), YopP (COG6026), YopR (COG6028), YopT (COG6029), YscB (COG6020), YscE (COG6019), YscG (COG6018), YscX (COG6022)

Pathway or system: Type III secretion system.
